superpathway of plastoquinol biosynthesis

Organism: Capsella grandiflora
Source: CgrandifloraCyc enzyme list, placed on PMN pathways by enzyme name (computationally predicted pathway/genome database)

Reaction steps:
[4-hydroxyphenylpyruvate biosynthesis]
1. L-tyrosine + 2-oxoglutarate <=> 3-(4-hydroxyphenyl)pyruvate + L-glutamate (EC 2.6.1.1, 2.6.1.57, 2.6.1.5, 2.6.1.27; TYROSINE-AMINOTRANSFERASE-RXN)
   enzyme: tyrosine aminotransferase, encoded by Cagra.1777s0014, Cagra.0277s0012, Cagra.1725s0107, Cagra.24344s0001, Cagra.4622s0006
[nonaprenyl diphosphate biosynthesis I]
2. geranyl diphosphate + 7 3-methylbut-3-en-1-yl diphosphate => all-trans-nonaprenyl diphosphate + 7 diphosphate (EC 2.5.1.84; TRANS-OCTAPRENYLTRANSTRANSFERASE-RXN)
   enzyme: solanesyl diphosphate synthase, encoded by Cagra.0824s0072, Cagra.16070s0004
[plastoquinol-9 biosynthesis I]
3. 3-(4-hydroxyphenyl)pyruvate + dioxygen => CO2 + homogentisate (EC 1.13.11.27; 4-HYDROXYPHENYLPYRUVATE-DIOXYGENASE-RXN)
   enzyme: 4-hydroxyphenylpyruvate dioxygenase, encoded by Cagra.1671s0286
4. all-trans-nonaprenyl diphosphate + homogentisate + H+ => 2-methyl-6-all-trans-nonaprenyl-1,4-benzoquinol + CO2 + diphosphate (EC 2.5.1.117; RXN-2761)
   enzyme: homogentisate solanyltransferase, encoded by Cagra.0430s0023, Cagra.0430s0024
5. S-adenosyl-L-methionine + 2-methyl-6-all-trans-nonaprenyl-1,4-benzoquinol => plastoquinol-9 + S-adenosyl-L-homocysteine + H+ (EC 2.1.1.295; RXN-2762)
   enzyme: 2-methyl-6-solanyl-1,4-benzoquinone methyltransferase, encoded by Cagra.0664s0070

Genes (11): Cagra.1777s0014, Cagra.0277s0012, Cagra.1725s0107, Cagra.24344s0001, Cagra.4622s0006, Cagra.0824s0072, Cagra.16070s0004, Cagra.1671s0286, Cagra.0430s0023, Cagra.0430s0024, Cagra.0664s0070

Identifier: PWY-5864
Synonyms: superpathway of plastoquinone biosynthesis
Pathway class: Plastoquinol Biosynthesis
Sub-pathways: 4-hydroxyphenylpyruvate biosynthesis; nonaprenyl diphosphate biosynthesis I; plastoquinol-9 biosynthesis I
Linked pathways: L-tyrosine -> L-tyrosine Biosynthesis; geranyl diphosphate -> geranyl diphosphate biosynthesis; (2E,6E)-farnesyl diphosphate -> trans, trans-farnesyl diphosphate biosynthesis; chorismate -> chorismate biosynthesis I
Evidence in the reference record: computational

Summary (from the reference record of this pathway):
Plastoquinone, like ubiquinone, is a benzoquinone electron carrier. Plastoquinone is a member of the photosynthetic electron transport chain and is also a cofactor involved in the desaturation of phytoene in the synthesis of carotenoid, a photosynthetic pigment. It is found in higher plants, cyanobacteria and red, brown and green algae. Plastoquinone was isolated originally in in 1946 from alfalfa, but wasn't identified at the time. It was rediscovered in 1959 and its structure described in the same year (see [PMID 7022156]). The committed step in plastoquinone biosynthesis is condensation of homogentisate (providing the aromatic head) and solanesyl pyrophosphate (providing the hydrophobic prenyl tail). An analogous reaction is found in the pathway for vitamin E biosynthesis. There is some indication that the pathway for plastoquinone biosynthesis in cyanobacteria may be different than that of plants. Inactivation of the cyanobacterial 4-hydroxyphenylpyruvate dioxygenase, which catalyzes the conversion of p-hydroxyphenylpyruvate to homogentisate, while abolishing tocopherol biosynthesis, had no effect on the synthesis of plastoquinone [PMID 12123828]. This finding suggests that plastoquinone may be synthesized in cyanobacteria by a different pathway. However, such an alternative pathway has not been described.
